Organism: Callithrix jacchus

Ligands in cell-cell communication lists:
- IL1RAP: listed by ConnectomeDB2025; inferred from the human pair; PMID 22357843, 25908590
- IL1RAPL1: listed by ConnectomeDB2025; inferred from the human pair; PMID 21926414
- LRFN4: listed by ConnectomeDB2025; inferred from the human pair; PMID 26321637
- LRFN5: listed by ConnectomeDB2025; inferred from the human pair; PMID 27225731
- LRRC4B: listed by ConnectomeDB2025; inferred from the human pair; PMID 20139422, 23345436
- NLGN3: listed by ConnectomeDB2025; inferred from the human pair; PMID 33758193
- OMG: listed by ConnectomeDB2025; inferred from the human pair; PMID 36178190
- SLITRK1: listed by ConnectomeDB2025; inferred from the human pair; PMID 23345436
- SLITRK2: listed by ConnectomeDB2025; inferred from the human pair; PMID 23345436, 25989451
- SLITRK3: listed by ConnectomeDB2025; inferred from the human pair; PMID 22286174, 23345436
- SLITRK5: listed by ConnectomeDB2025; inferred from the human pair; PMID 26004511

Receptor: PTPRD